# Phytohormone action > jasmonic acid > perception and signal transduction

Organism: Elaeis guineensis
Source: MapMan bin assignment (PLAZA 5.0)

Phytohormone action > jasmonic acid > perception and signal transduction > receptor complex (7):
- p5.00_sc00004_p0249
- p5.00_sc00035_p0163
- p5.00_sc00036_p0058
- p5.00_sc00064_p0081
- p5.00_sc00245_p0004
- p5.00_sc00472_p0001
- p5.00_sc01038_p0003

Identifier: 11.7.2
Parent bin: Phytohormone action > jasmonic acid
Child terms with annotated genes: Phytohormone action > jasmonic acid > perception and signal transduction > receptor complex (7)
